EMBL GEMs Mycobacterium neoaurum VKM Ac 1815D: Valine, leucine, and isoleucine metabolism
Organism: Mycobacterium neoaurum VKM Ac 1815D
17 reactions and 20 genes.
The model file names no subsystems; reactions are grouped by the subsystem or pathway that their identifiers have in BiGG, VMH, KEGG or MetaCyc, so a group may be only a fragment of its pathway.

1. 3-hydroxyisobutyryl-CoA hydrolase, EC 3.1.2.4
   H2O + (S)-3-Hydroxyisobutyryl-CoA → CoA + H+ + 3-Hydroxy-2-methylpropanoate  (cytosol)

2. 3-hydroxyisobutyrate dehydrogenase, EC 1.1.1.35
   NAD+ + 3-Hydroxy-2-methylpropanoate → H+ + NADH + (S)-Methylmalonate semialdehyde  (cytosol)
   Genes: mmsB

3. Acetolactate synthase, EC 2.2.1.6
   H+ + 2 Pyruvate → (S)-2-Acetolactate + CO2  (cytosol)
   Genes: (MyAD_RS07535 and ilvN) or (MyAD_RS18025 and ilvN) or (ilvN and MyAD_RS10385)

4. Acyl CoA dehydrogenase  isobutyryl CoA, EC 1.3.99.2
   O2 + 2 Isobutyryl-CoA → 2 H2O + 2 2-Methylprop-2-enoyl-CoA  (cytosol)
   Genes: MyAD_RS19340 or MyAD_RS09370

5. Dihydroxy-acid dehydratase (2,3-dihydroxy-3-methylbutanoate), EC 4.2.1.9
   (R)-2,3-Dihydroxy-3-methylbutanoate → 3-Methyl-2-oxobutanoate + H2O  (cytosol)
   Genes: ilvD or ilvD or MyAD_RS20600

6. 2-isopropylmalate synthase, EC 2.3.3.13
   3-Methyl-2-oxobutanoate + Acetyl-CoA + H2O → 3-Carboxy-3-hydroxy-4-methylpentanoate + CoA + H+  (cytosol)
   Genes: MyAD_RS13705 or leuA

7. 2-isopropylmalate hydratase, EC 4.2.1.33
   2-Isopropylmaleate + H2O ⇌ 3-Carboxy-3-hydroxy-4-methylpentanoate  (cytosol)
   Genes: leuD and leuC

8. Valine transaminase, EC 2.6.1.6
   2-Oxoglutarate + L-Valine ⇌ 3-Methyl-2-oxobutanoate + L-Glutamate  (cytosol)
   Genes: MyAD_RS17670 or MyAD_RS04590

9. Isoleucine transaminase, EC 2.6.1.42
   2-Oxoglutarate + L-Isoleucine ⇌ (S)-3-Methyl-2-oxopentanoate + L-Glutamate  (cytosol)
   Genes: MyAD_RS17670 or MyAD_RS04590

10. Leucine transaminase, EC 2.6.1.67
   2-Oxoglutarate + L-Leucine ⇌ 4-Methyl-2-oxopentanoate + L-Glutamate  (cytosol)
   Genes: MyAD_RS17670 or MyAD_RS04590

11. 3-isopropylmalate dehydrogenase, EC 1.1.1.85
   3-Carboxy-2-hydroxy-4-methylpentanoate + NAD+ → 3-Carboxy-4-methyl-2-oxopentanoate + H+ + NADH  (cytosol)
   Genes: MyAD_RS10420

12. 2-Oxo-4-methyl-3-carboxypentanoate decarboxylation, EC 1.1.1.85
   3-Carboxy-4-methyl-2-oxopentanoate + H+ → 4-Methyl-2-oxopentanoate + CO2  (cytosol)
   Genes: none (spontaneous)

13. 3-isopropylmalate dehydratase, EC 4.2.1.33
   3-Carboxy-2-hydroxy-4-methylpentanoate ⇌ 2-Isopropylmaleate + H2O  (cytosol)
   Genes: leuD and leuC

14. L-threonine deaminase, EC 4.3.1.19
   L-Threonine → 2-Oxobutanoate + Ammonium  (cytosol)
   Genes: MyAD_RS15155 or ilvA or WP_031601235.1

15. 2-aceto-2-hydroxybutanoate synthase, EC 2.2.1.6
   2-Oxobutanoate + H+ + Pyruvate → (S)-2-Aceto-2-hydroxybutanoate + CO2  (cytosol)

16. Ketol-acid reductoisomerase (2-Acetolactate), EC 1.1.1.86
   (S)-2-Aceto-2-hydroxybutanoate + H+ + NADPH ⇌ (R)-2,3-Dihydroxy-3-methylpentanoate + NADP+  (cytosol)
   Genes: ilvC

17. Dihydroxy-acid dehydratase (2,3-dihydroxy-3-methylpentanoate), EC 4.2.1.9
   (R)-2,3-Dihydroxy-3-methylpentanoate → (S)-3-Methyl-2-oxopentanoate + H2O  (cytosol)
   Genes: ilvD or MyAD_RS20600

Genes: MyAD_RS07535, ilvN, MyAD_RS18025, MyAD_RS10385, MyAD_RS19340, MyAD_RS09370, ilvD, MyAD_RS20600, mmsB, MyAD_RS17670, MyAD_RS04590, MyAD_RS10420, leuD, leuC, MyAD_RS13705, leuA, ilvC, MyAD_RS15155, ilvA, WP_031601235.1